Mapoly0072s0031 targets
Marchantia polymorpha, PlantRegMap

Family: BES1
Method: promoter scan with the factor's binding motif, no further support

Genes with the motif in their promoter (200):
Mapoly0032s0097 Mapoly0046s0034 Mapoly0057s0111 Mapoly0010s0113 Mapoly0047s0139 Mapoly0001s0290 Mapoly0140s0003 Mapoly0002s0157 Mapoly0245s0006 Mapoly0039s0112 Mapoly0091s0025 Mapoly0081s0072 Mapoly0052s0084 Mapoly0180s0006 Mapoly0083s0071 Mapoly0048s0081 Mapoly0021s0017 Mapoly0074s0059 Mapoly0006s0006 Mapoly0046s0035 Mapoly0065s0026 Mapoly0002s0155 Mapoly0010s0017 Mapoly0036s0003 Mapoly0001s0149
Mapoly0006s0238 Mapoly0092s0022 Mapoly0155s0008 Mapoly0079s0020 Mapoly1581s0001 Mapoly0083s0092 Mapoly0060s0100 Mapoly0075s0021 Mapoly0034s0028 Mapoly0022s0042 Mapoly0009s0016 Mapoly0002s0330 Mapoly0001s0076 Mapoly0116s0042 Mapoly0019s0129 Mapoly0038s0081 Mapoly0190s0017 Mapoly0006s0203 Mapoly0055s0037 Mapoly0169s0005 Mapoly0002s0154 Mapoly0070s0042 Mapoly0042s0103 Mapoly0033s0050 Mapoly0025s0108
Mapoly0180s0015 Mapoly0005s0170 Mapoly0111s0030 Mapoly0090s0048 Mapoly0004s0158 Mapoly0068s0011 Mapoly0002s0051 Mapoly0016s0049 Mapoly0068s0082 Mapoly0111s0044 Mapoly0111s0001 Mapoly0001s0206 Mapoly0035s0051 Mapoly0214s0008 Mapoly0039s0050 Mapoly0026s0139 Mapoly0101s0014 Mapoly0039s0111 Mapoly0022s0111 Mapoly0066s0117 Mapoly0072s0103 Mapoly0137s0008 Mapoly0143s0016 Mapoly0060s0060 Mapoly0092s0004
Mapoly0003s0166 Mapoly0038s0029 Mapoly0047s0112 Mapoly0113s0021 Mapoly0003s0228 Mapoly0058s0080 Mapoly0137s0011 Mapoly0011s0037 Mapoly0001s0345 Mapoly0014s0075 Mapoly0072s0062 Mapoly0048s0063 Mapoly0009s0152 Mapoly0002s0261 Mapoly0010s0085 Mapoly0030s0079 Mapoly0121s0004 Mapoly0014s0137 Mapoly0036s0147 Mapoly0026s0021 Mapoly0029s0046 Mapoly0115s0068 Mapoly0005s0261 Mapoly0036s0145 Mapoly0090s0050
Mapoly0025s0109 Mapoly0074s0060 Mapoly0001s0110 Mapoly0031s0095 Mapoly0127s0034 Mapoly0148s0025 Mapoly0203s0013 Mapoly0026s0055 Mapoly0002s0256 Mapoly0013s0176 Mapoly0115s0029 Mapoly0048s0071 Mapoly0085s0084 Mapoly0178s0026 Mapoly0115s0016 Mapoly0008s0173 Mapoly0059s0074 Mapoly0041s0154 Mapoly0019s0128 Mapoly0218s0010 Mapoly0091s0056 Mapoly0009s0033 Mapoly0103s0002 Mapoly0074s0029 Mapoly0050s0086
Mapoly0094s0007 Mapoly0033s0128 Mapoly0064s0081 Mapoly0090s0012 MapolyY_B0006 Mapoly0044s0123 Mapoly0073s0069 Mapoly0021s0018 Mapoly0010s0018 Mapoly0089s0026 Mapoly0064s0066 Mapoly0028s0017 Mapoly0016s0208 Mapoly0025s0039 Mapoly0164s0013 Mapoly0054s0140 Mapoly0087s0034 Mapoly0038s0022 Mapoly0057s0075 Mapoly0034s0011 Mapoly0055s0001 Mapoly0051s0003 Mapoly0278s0008 Mapoly0015s0018 Mapoly0052s0003
Mapoly0111s0023 Mapoly0199s0004 Mapoly0005s0103 Mapoly0030s0063 Mapoly0007s0077 Mapoly0054s0067 Mapoly0002s0114 Mapoly0001s0289 Mapoly0002s0170 Mapoly0041s0046 Mapoly0022s0017 Mapoly0054s0100 Mapoly0180s0016 Mapoly0115s0043 Mapoly0078s0061 Mapoly0082s0023 Mapoly0035s0058 Mapoly0012s0124 Mapoly0178s0020 Mapoly0013s0038 Mapoly0329s0001 Mapoly0098s0010 Mapoly0655s0001 Mapoly0049s0129 Mapoly0083s0022
Mapoly0105s0031 Mapoly0115s0067 Mapoly0050s0048 Mapoly0010s0115 Mapoly0066s0079 Mapoly0096s0020 Mapoly0120s0005 Mapoly0059s0071 Mapoly0122s0040 Mapoly0095s0072 Mapoly0015s0196 Mapoly0056s0006 Mapoly0004s0069 Mapoly0010s0173 Mapoly0040s0081 Mapoly0103s0046 Mapoly0079s0004 Mapoly0058s0065 Mapoly0096s0069 Mapoly0043s0024 Mapoly0002s0081 Mapoly0001s0150 Mapoly0054s0013 Mapoly0013s0010 Mapoly0006s0087
